Pyruvate fermentation to lactate in Borrelia recurrentis A1

Class: Fermentation. Proteins placed by automatic annotation (unreviewed entries).

Sub-pathway: (S)-lactate from pyruvate
Step 1 of 1: L-lactate dehydrogenase (EC 1.1.1.27). Genes: ldh (BRE_89, B5RQR5)
  (S)-lactate + NAD(+) = pyruvate + NADH + H(+) [RHEA:23444]
